Menaquinone biosynthesis in Alishewanella aestuarii B11

Class: Quinol/quinone metabolism. Proteins placed by automatic annotation (unreviewed entries).

Sub-pathway: menaquinol from 1,4-dihydroxy-2-naphthoate
Step 2 of 2: demethylmenaquinone methyltransferase (EC 2.1.1.163); 2-methoxy-6-polyprenyl-1,4-benzoquinol methylase (EC 2.1.1.201). Genes: ubiE (AEST_27250, J2ICR0)
  a 2-demethylmenaquinol + S-adenosyl-L-methionine = a menaquinol + S-adenosyl-L-homocysteine + H(+) [RHEA:42640]
  a 2-methoxy-6-(all-trans-polyprenyl)benzene-1,4-diol + S-adenosyl-L-methionine = a 5-methoxy-2-methyl-3-(all-trans-polyprenyl)benzene-1,4-diol + S-adenosyl-L-homocysteine + H(+) [RHEA:28286]

Not placed at a step:
Other members. Genes: AEST_07600 (J2II41)
